# Butanoate metabolism - Faecalibacterium wellingii
KEGG pathway fah00650
Organism: Faecalibacterium wellingii (Prokaryotes > Bacteria > Clostridia > Faecalibacterium)
The steps and any description are KEGG's general ones. This genome's genes are matched to them by orthology.
Only part of this genome's gene assignments is listed here.
Class: Metabolism > Carbohydrate metabolism

## Reactions
* Pyruvate => Acetyl-CoA. Acetyl-CoA + Formate <=> CoA + Pyruvate (R00212, EC 2.3.1.54). Catalysed by formate C-acetyltransferase: pflB (MTP37_11625).
* Pyruvate => (S)-2-Acetolactate. (S)-2-Acetolactate + CO2 <=> 2 Pyruvate (R00226, EC 2.2.1.6). Catalysed by acetolactate synthase I/II/III large subunit: ilvB (MTP37_02510); acetolactate synthase I/III small subunit: ilvN (MTP37_02515).
* Pyruvate => Acetyl-CoA. 2 Reduced ferredoxin + Acetyl-CoA + CO2 + 2 H+ <=> 2 Oxidized ferredoxin + Pyruvate + CoA (R01196, EC 1.2.7.1). Catalysed by pyruvate-ferredoxin/flavodoxin oxidoreductase: nifJ (MTP37_00085).
* Butanoyl-CoA => Crotonoyl-CoA. Butanoyl-CoA + FAD <=> FADH2 + Crotonoyl-CoA (R01175, EC 1.3.8.1). Catalysed by butyryl-CoA dehydrogenase: MTP37_05720.
* Glutaconyl-1-CoA => Crotonoyl-CoA. Glutaconyl-1-CoA <=> Crotonoyl-CoA + CO2 (R03028, EC 1.3.8.6, 7.2.4.5). Catalysed by glutaconyl-CoA/methylmalonyl-CoA decarboxylase subunit gamma: MTP37_07390.
